A KEGG organism pathway
Organism: Leopardus geoffroyi (Geoffroy's cat) (Eukaryotes > Animals > Mammals > Carnivora)
Genes are placed on KEGG's reference pathway by orthology. The organism may not use every step.

Genes
  IDE (123576828): insulysin [K01408; EC 3.4.24.56]
  TNFRSF14 (123597058): (RefSeq) tumor necrosis factor receptor superfamily member 14 isoform X1 [K05152]
  NECTIN1 (123600788): (RefSeq) nectin-1 isoform X1 [K06081]
  ITGA5 (123592026): (RefSeq) integrin alpha-5 [K06484]
  ITGB3 (123603873): (RefSeq) integrin beta-3 [K06493]
  NECTIN2 (123578791): (RefSeq) nectin-2 isoform X1 [K06531]
  IGF2R (123609255): (RefSeq) cation-independent mannose-6-phosphate receptor [K06564]

This pathway is Virion - Herpesvirus - Leopardus geoffroyi (Geoffroy's cat).
KEGG pathway lgf03266
Class: Genetic Information Processing > Information processing in viruses
